Organism: Secundilactobacillus oryzae JCM 18671. Proteins placed by automatic annotation (unreviewed entries).

Member: UTP--glucose-1-phosphate uridylyltransferase (EC 2.7.7.9). Genes: LOSG293_280150 (A0A081BK38)
  alpha-D-glucose 1-phosphate + UTP + H(+) = UDP-alpha-D-glucose + diphosphate [RHEA:19889]

Pathway: nucleotide-sugar metabolism (carbohydrate metabolism) in Secundilactobacillus oryzae JCM 18671.
